# Base excision repair - Lactobacillus helsingborgensis
KEGG pathway lhs03410
Organism: Lactobacillus helsingborgensis (Prokaryotes > Bacteria > Bacilli > Lactobacillus)
Projected from a reference pathway through KEGG orthologs, so not all of it need apply to this organism.
Class: Genetic Information Processing > Replication and repair

Genes
nth (DLD54_04465): endonuclease III [K10773; EC 3.2.2.-, 4.2.99.18]
DLD54_03325: uracil-DNA glycosylase [K03648; EC 3.2.2.27]
DLD54_00845: 3-methyladenine DNA glycosylase [K03652; EC 3.2.2.21]
DLD54_05765: DNA-formamidopyrimidine glycosylase [K10563; EC 3.2.2.23, 4.2.99.18]
DLD54_07735: 3-methyladenine DNA glycosylase [K01246; EC 3.2.2.20]
xth (DLD54_00470): exodeoxyribonuclease III [K01142; EC 3.1.11.2]
DLD54_05770: DNA polymerase I [K02335; EC 2.7.7.7]
recJ (DLD54_05040): single-stranded-DNA-specific exonuclease RecJ [K07462; EC 3.1.-.-]
DLD54_02645: DNA ligase (NAD(+)) LigA [K01972; EC 6.5.1.2]
